Phenylalanine metabolism in Lachnospiraceae nov ERR1022289
Subsystem of AGORA2 Lachnospiraceae nov ERR1022289, a genome-scale metabolic model of Lachnospiraceae nov ERR1022289, version 2.01. It holds 10 reactions and 12 genes.
Reactions are grouped by the subsystem they have in other AGORA2 strains.

1. 3-deoxy-D-arabino-heptulosonate 7-phosphate synthetase (DDPA), EC 4.1.2.15
   D-Erythrose 4-phosphate + H2O + Phosphoenolpyruvate => 2-Dehydro-3-deoxy-D-arabino-heptonate 7-phosphate + phosphate  (cytoplasm)
   Genes: ERR1022289.contigs.RAST.CDS.2836 and ERR1022289.contigs.RAST.CDS.2296 and unknown gene

2. 3-dehydroquinate synthase (DHQS), EC 4.2.3.4
   2-Dehydro-3-deoxy-D-arabino-heptonate 7-phosphate => 3-Dehydroquinate + phosphate  (cytoplasm)
   Genes: ERR1022289.contigs.RAST.CDS.2606

3. 3-dehydroquinate dehydratase, irreversible (DHQTi), EC 4.2.1.10
   3-Dehydroquinate => 3-Dehydroshikimate + H2O  (cytoplasm)
   Genes: ERR1022289.contigs.RAST.CDS.2027

4. shikimate dehydrogenase (SHK3Dr), EC 1.1.1.25
   3-Dehydroshikimate + H+ + NADPH <=> NADP+ + Shikimate  (cytoplasm)
   Genes: ERR1022289.contigs.RAST.CDS.1766

5. shikimate kinase (SHKK), EC 2.7.1.71
   ATP + Shikimate => ADP + H+ + Shikimate 5-phosphate  (cytoplasm)
   Genes: ERR1022289.contigs.RAST.CDS.1479 or ERR1022289.contigs.RAST.CDS.2028

6. 3-phosphoshikimate 1-carboxyvinyltransferase (PSCVT), EC 2.5.1.19
   Phosphoenolpyruvate + Shikimate 5-phosphate <=> 5-O-(1-Carboxyvinyl)-3-phosphoshikimate + phosphate  (cytoplasm)
   Genes: ERR1022289.contigs.RAST.CDS.2834

7. chorismate synthase (CHORS), EC 4.2.3.5
   5-O-(1-Carboxyvinyl)-3-phosphoshikimate => chorismate + phosphate  (cytoplasm)
   Genes: ERR1022289.contigs.RAST.CDS.3910

8. L-arogenate:2-oxoglutarate aminotransferase (LARGNAT), EC 2.6.1.57
   L-Arogenate + Oxaloacetate <=> L-aspartate + Prephenate  (cytoplasm)
   Genes: ERR1022289.contigs.RAST.CDS.1049

9. prephenate dehydratase (PPNDH), EC 4.2.1.51
   H+ + Prephenate => CO2 + H2O + keto-phenylpyruvate  (cytoplasm)
   Genes: ERR1022289.contigs.RAST.CDS.3089

10. Phenylalanine Transaminase (PHETA1), EC 2.6.1.1, 2.6.1.42, 2.6.1.5, 2.6.1.57, 2.6.1.58, 2.6.1.9
   2-Oxoglutarate + L-phenylalanine <=> L-glutamate + keto-phenylpyruvate  (cytoplasm)
   Genes: ERR1022289.contigs.RAST.CDS.1049 or (ERR1022289.contigs.RAST.CDS.1048 and unknown gene)